Path2Models BMID000000141755: beta-Alanine metabolism
Organism: Vanderwaltozyma polyspora (strain ATCC 22028 / DSM 70294)
7 reactions and 6 genes.
The model assigns no subsystems; reactions are grouped by the KEGG pathway of their KEGG reaction, so a group may be only a fragment of its pathway. Arrows are two-way because the pipeline did not curate directions.

- H2O + 4-ammoniobutanal + NAD(+) <-> 2 H(+) + NADH(2-) + 4-aminobutanoate in the intracellular. 4-aminobutanal:NAD+ 1-oxidoreductase (EC 1.2.1.-, 1.2.1.19, 1.2.1.3), encoded by ALD4.
- H2O + 3-ammoniopropanal + NAD(+) <-> 2 H(+) + NADH(2-) + beta-alanine zwitterion in the intracellular. 3-aminopropanal:NAD+ oxidoreductase (EC 1.2.1.-, 1.2.1.19, 1.2.1.3, 1.2.1.5, 1.2.1.8), encoded by ALD4 or Kpol_534p18.
- 3-oxopropanoate + L-glutamate <-> beta-alanine zwitterion + 2-oxoglutarate in the intracellular. beta-alanine:2-oxoglutarate aminotransferase (EC 2.6.1.19, 2.6.1.55), encoded by UGA1.
- H(+) + diphosphate(3-) + AMP + (R)-pantothenate <-> beta-alanine zwitterion + ATP + (R)-pantoate in the intracellular. (R)-Pantoate:beta-alanine ligase (AMP-forming) (EC 6.3.2.1), encoded by PAN6.
- 3-oxopropanoate + L-alanine zwitterion <-> beta-alanine zwitterion + pyruvate in the intracellular. L-Alanine:3-oxopropanoate aminotransferase (EC 2.6.1.18), encoded by UGA1.
- H(+) + 5'-S-methyl-5'-thioadenosine + spermine(4+) <-> spermidine(3+) + S-adenosylmethioninaminium in the intracellular. S-adenosylmethioninamine:spermidine 3-aminopropyltransferase (EC 2.5.1.16, 2.5.1.22), encoded by SPE3.
- H(+) + CoA + 3-hydroxypropanoate <-> 3-hydroxypropanoyl-CoA(4-) + H2O in the intracellular. R03158 (EC 3.1.2.4), encoded by EHD3.

Genes: ALD4, SPE3, EHD3, UGA1, PAN6, Kpol_534p18